Organism: Tripterygium wilfordii
Source: MapMan bin assignment (PLAZA 5.0)

Genes assigned to this bin (6):
TWI14G1166, TWI32G1043, TWI56G1063, TWI59G0353, TWI60G0444, TWI60G0620

MapMan bin: Solute transport > carrier-mediated transport > CDF superfamily > CaCA family > cation:calcium cation exchanger (CCX)
Identifier: 24.2.9.1.2
Parent bin: Solute transport > carrier-mediated transport > CDF superfamily > CaCA family
